# ALCAM
Organism: Macaca mulatta

Ligands in cell-cell communication lists:
- ALCAM: listed by ConnectomeDB2025; inferred from the human pair; PMID 15048703, 23052204
- CD6: listed by ConnectomeDB2025; inferred from the human pair; PMID 26146185
- L1CAM: listed by ConnectomeDB2025; inferred from the human pair; PMID 22983139
- LGALS8: listed by ConnectomeDB2025; inferred from the human pair; PMID 20876211
- S100A8: listed by ConnectomeDB2025; inferred from the human pair; PMID 27151304
- S100A9: listed by ConnectomeDB2025; inferred from the human pair; PMID 27151304
- S100B: listed by ConnectomeDB2025; inferred from the human pair; PMID 23729438